One subsystem of EMBL GEMs Fictibacillus macauensis ZFHKF 1, a genome-scale metabolic model of Fictibacillus macauensis ZFHKF 1: 12 reactions and 10 genes.
The model file names no subsystems; reactions are grouped by the subsystem or pathway that their identifiers have in BiGG, VMH, KEGG or MetaCyc, so a group may be only a fragment of its pathway.

1. Aldehyde dehydrogenase  propanal  NAD
   H2O + NAD+ + Propanal → 2 H+ + NADH + Propionate (n-C3:0)  (cytosol)
   Genes: WP_007200585.1 or WP_007201801.1

2. Aldehyde dehydrogenase  aminoacetaldehyde  NAD
   H2O + NAD+ + Aminoacetaldehyde → Glycine + H+ + NADH  (cytosol)
   Genes: WP_007200585.1 or WP_007201801.1

3. Aldehyde dehydrogenase  hexanal  NAD, EC 1.2.1.3, 1.2.1.36, 1.2.1.48
   H2O + NAD+ + Hexanal → 2 H+ + Hexanoate (n-C6:0) + NADH  (cytosol)
   Genes: WP_007200585.1 or WP_007201801.1

4. Arabinose reductase, EC 1.1.1.2, 1.1.1.21
   L-Arabinose + H+ + NADPH ⇌ NADP+ + L Arabinitol  (cytosol)
   Genes: WP_040340435.1

5. FORAMD, EC 3.5.1.49
   H2O + Formamide → Formate + Ammonium  (cytosol)

6. Glyoxalate carboligase, EC 4.1.1.47
   2 Glyoxylate + H+ → CO2 + 2 Hydroxy 3 oxopropanoate  (cytosol)

7. 2 hydroxy 3 oxopropionate reductase  NAD, EC 1.1.1, 1.1.1.60
   (R)-Glycerate + NAD+ ⇌ H+ + NADH + 2 Hydroxy 3 oxopropanoate  (cytosol)
   Genes: WP_007203901.1

8. Gluconokinase, EC 2.7.1.12
   ATP + D Gluconate → 6-Phospho-D-gluconate + ADP + H+  (cytosol)
   Genes: WP_007203755.1

9. Inositol catabolic reactions  lumped
   ATP + 2-Inosose → ADP + Dihydroxyacetone phosphate + 2 H+ + Malonate semialdehyde  (cytosol)

10. Maltodextrin glucosidase  dextrin
   2 H2O + Dextrin → 2 D-Glucose  (cytosol)
   Genes: WP_007202987.1

11. Salicin 6 phosphate glucohydrolase, EC 3.2.1.86
   H2O + Salicin 6-phosphate → D-Glucose 6-phosphate + 2 Hydroxymethyl phenol  (cytosol)
   Genes: WP_007201175.1

12. Succinate dehydrogenase
   FADH2 [cytosol] + 2 H+ [extracellular space] + Menaquinone 7 [cytosol] → FAD [cytosol] + 2 H+ [cytosol] + Menaquinol 7 [cytosol]
   Genes: WP_007202418.1 and WP_007202419.1 and WP_007202420.1

Subsystem: Carbohydrates and related molecules